Pathway: Arginine biosynthesis - Sinomicrobium kalidii
KEGG pathway sinh00220
Organism: Sinomicrobium kalidii (Prokaryotes > Bacteria > Bacteroidota > Sinomicrobium)
Genes are placed on KEGG's reference pathway by orthology. The organism may not use every step.
Only part of this genome's gene assignments is listed here.
Class: Metabolism > Amino acid metabolism

## Arginine biosynthesis, glutamate => acetylcitrulline => arginine (module M00845, partly present)
(1) L-Glutamate => N-Acetyl-L-glutamate. Reaction R00259.
(2) N-Acetyl-L-glutamate => N-Acetyl-L-glutamate 5-phosphate. ATP + N-Acetyl-L-glutamate <=> ADP + N-Acetyl-L-glutamate 5-phosphate (R02649, EC 2.7.2.8). Catalysed by acetylglutamate kinase: argB (LS482_16785).
(3) N-Acetyl-L-glutamate 5-phosphate => N-Acetyl-L-glutamate 5-semialdehyde. N-Acetyl-L-glutamate 5-semialdehyde + Orthophosphate + NADP+ <=> N-Acetyl-L-glutamate 5-phosphate + NADPH + H+ (R03443, EC 1.2.1.38). Catalysed by N-acetyl-gamma-glutamyl-phosphate reductase: argC (LS482_16810).
(4) N-Acetyl-L-glutamate 5-semialdehyde => N-Acetylornithine. Reaction R02283.
(5) N-Acetylornithine + Carbamoyl phosphate => N-Acetyl-L-citrulline. Reaction R07245.
(6) N-Acetyl-L-citrulline => L-Citrulline. N-Acetyl-L-citrulline + H2O <=> Acetate + L-Citrulline (R09107, EC 3.5.1.16). Catalysed by acetylornithine deacetylase: LS482_16780.
(7) L-Citrulline + L-Aspartate => N-(L-Arginino)succinate. ATP + L-Citrulline + L-Aspartate <=> AMP + Diphosphate + N-(L-Arginino)succinate (R01954, EC 6.3.4.5). Catalysed by argininosuccinate synthase: argG (LS482_16815).
(8) N-(L-Arginino)succinate => L-Arginine + Fumarate. N-(L-Arginino)succinate <=> Fumarate + L-Arginine (R01086, EC 4.3.2.1). Catalysed by argininosuccinate lyase: argH (LS482_16770).

## Ornithine-ammonia cycle (module M00978, partly present)
(1) Ammonia => L-Glutamine. ATP + L-Glutamate + Ammonia <=> ADP + Orthophosphate + L-Glutamine (R00253, EC 6.3.1.2). Catalysed by glutamine synthetase: LS482_16600, LS482_16605.
(2) L-Glutamine => Carbamoyl phosphate. 2 ATP + L-Glutamine + HCO3- + H2O <=> 2 ADP + Orthophosphate + L-Glutamate + Carbamoyl phosphate (R00575, EC 6.3.5.5). Catalysed by carbamoyl-phosphate synthase large subunit: carB (LS482_18065); carbamoyl-phosphate synthase small subunit: carA (LS482_12830).
(3) Carbamoyl phosphate => L-Citrulline. Reaction R01398.
(4) L-Citrulline => N-(L-Arginino)succinate. Reaction R01954 (argG), as in step 7 of module M00845.
(5) N-(L-Arginino)succinate => L-Arginine. Reaction R01086 (argH), as in step 8 of module M00845.
(6) L-Arginine => CO2 + Ammonia. Reaction R13308.

## Further reactions
- N-Acetylornithine => L-Ornithine. N-Acetylornithine + H2O <=> Acetate + L-Ornithine (R00669, EC 3.5.1.16). Catalysed by acetylornithine deacetylase: LS482_16780.
- L-Glutamate <=> Ammonia. L-Glutamate + NADP+ + H2O <=> 2-Oxoglutarate + Ammonia + NADPH + H+ (R00248, EC 1.4.1.4). Catalysed by glutamate dehydrogenase (NADP+): gdhA (LS482_07785).
- L-Glutamine => Ammonia. L-Glutamine + H2O <=> L-Glutamate + Ammonia (R00256, EC 3.5.1.2, 6.3.5.5). Catalysed by glutaminase: LS482_21300; carbamoyl-phosphate synthase large subunit: carB; carbamoyl-phosphate synthase small subunit: carA.
- 2-Oxoglutarate => L-Glutamate. L-Aspartate + 2-Oxoglutarate <=> Oxaloacetate + L-Glutamate (R00355, EC 2.6.1.1). Catalysed by aspartate aminotransferase: LS482_12600, LS482_14815.
